Propanoate degradation in Lentzea tibetensis

Class: Organic acid metabolism. Proteins placed by automatic annotation (unreviewed entries).

Member: aconitate hydratase (EC 4.2.1.3). Genes: FKR81_34715 (A0A563EJ27)
  citrate = D-threo-isocitrate [RHEA:10336]
Member: 3-isopropylmalate dehydratase (EC 4.2.1.33). Genes: leuC (FKR81_39270, A0A563EGW7), leuC (FKR81_40395, A0A563EHJ0)
  (2R,3S)-3-isopropylmalate = (2S)-2-isopropylmalate [RHEA:32287]
